Pathway: Exopolysaccharide biosynthesis - Thermococcus nautili
KEGG pathway tnu00543
Organism: Thermococcus nautili (Prokaryotes > Archaea > Methanobacteriota > Thermococcus)
The steps and any description are KEGG's general ones. This genome's genes are matched to them by orthology.
Class: Metabolism > Glycan biosynthesis and metabolism

[Genes]
  BD01_0735: Glycosyltransferase, probably involved in cell wall biogenesis [K11936; EC 2.4.1.-]
